Epstein-Barr virus infection - Mus musculus (house mouse)
KEGG pathway mmu05169
Organism: Mus musculus (house mouse) (Eukaryotes > Animals > Mammals > Rodents)
Class: Human Diseases > Infectious diseases

Epstein-Barr virus (EBV) is a ubiquitous human herpesvirus that is associated with oncogenesis. EBV infection to primary human B lymphocytes leads to induction of EBV-specific HLA-restricted cytotoxic T cells, causing infectious mononucleosis during adolescence. Primary infection with EBV is followed by latent infection in which the reservoir B cells are immortalized. EBV tumorigenic potential in Burkitt lymphoma, nasopharyngeal carcinoma, Hodgkin lymphoma, and post-transplant B cell lymphomas has been well-documented. Distinct forms of EBV latency and patterns of latent gene expression can contribute to the different tumours.

## Interactions and regulation
* Key: -> activation, -| inhibition, => induced expression, =| repressed expression, --- binding, -+- dissociation, ..> indirect effect, -/- lost interaction, ... state change.
* Tlr2 -> Myd88
* Myd88 -> Irak1/Irak4
* Irak1/Irak4 -> Tab1/Tab2
* Nfkb1/Rela -+- Nfkbia/Nfkbib/Nfkbie
* Nfkb1/Rela => Tnf; Il6
* Fas -> Fadd
* Fadd -> Casp8
* Casp8 -> Casp3; Bid
* Bid -> Bak1/Bax
* Bak1/Bax -> Cycs/Cyct (indirect effect)
* Cycs/Cyct -> Apaf1
* Apaf1 -> Casp9
* Casp9 -> Casp3
* Eif2ak2 -> Fadd
* Rigi -> Mavs
* Mavs -> the complex of Traf6 + Map3k7 + Tab1/Tab2; Traf3
* the complex of Traf6 + Map3k7 + Tab1/Tab2 -> Chuk/Ikbkb/Ikbkg (phosphorylation)
* Chuk/Ikbkb/Ikbkg phosphorylates Nfkbia/Nfkbib/Nfkbie
* Traf3 -> the complex of Tbk1 + Ikbke
* the complex of Tbk1 + Ikbke -> Irf7; Irf3 (phosphorylation)
* Irf3 => Ifna1 group (Ifna1, Ifna11, Ifna2, Ifna4, Ifna5, Ifna6, Ifna7, Ifna9, Ifnab, Ifna13, Ifna16, Ifna15, Ifna12, Ifna14); Ifnb1
* Irf7 => Ifna1 group; Ifnb1
* Ifna11 group (Ifna1, Ifna11, Ifna2, Ifna4, Ifna5, Ifna6, Ifna7, Ifna9, Ifnab, Ifnb1, Ifna13, Ifna16, Ifna15, Ifna12, Ifna14) -> Ifnar1/Ifnar2
* Ifnar1/Ifnar2 -> Jak1; Tyk2
* Jak1 -> the complex of Stat1 + Stat2 + Irf9
* the complex of Stat1 + Stat2 + Irf9 => Eif2ak2; Oas1g group (Oas1g, Oas1b, Oas3, Oas2, Oas1a); Irf7; Cxcl10; Isg15
* Tyk2 -> the complex of Stat1 + Stat2 + Irf9
* the complex of Tap1/Tap2 + Tapbp --- the complex of Pdia3 + Calr4/Calr
* the complex of Pdia3 + Calr4/Calr --- H2-Q6 group (H2-Q6, H2-Q9, H2-D1, H2-K1, H2-L, H2-M2, H2-M3, H2-M9, H2-Q1, H2-Q2, H2-Q4, H2-Q7, H2-Q8, H2-T3, H2-T9, H2-M1, H2-M5, H2-T5, H2-T7, H2-T27, H2-M10.3, H2-T13, H2-M10.1, H2-Q10, H2-T10, H2-T22, H2-T23, H2-T24, H2-M10.4, H2-M11, H2-M10.5, H2-M10.2, H2-M10.6, H2-T25, H2-T11-ps)
* H2-Q6 group --- B2m
* the complex of Sin3a + Sap30l/Sap30 + Cirsr + Ncor2 + Hdac2/Hdac1 -| Rbpj/Rbpjl
* Rbpj/Rbpjl => Cr2; Hes1; Fcer2a; Runx3; Myc
* Usp7 -> Trp53
* Trp53 => Cdkn1a; Gadd45a/Gadd45b/Gadd45g; Bax; Bak1; Ddb2; Polk
* Traf3/Traf5 -> Pik3ca group (Pik3ca, Pik3cd, Pik3r1, Pik3r2, Pik3r3, Pik3cb); Map3k14 (indirect effect)
* Map3k14 -> Chuk (phosphorylation)
* Chuk -> Nfkb2/Relb (phosphorylation)
* Nfkb2/Relb => Fcer2a; Entpd1/Entpd3/Entpd8; Cd40; Cd44; Itgal; Icam1; Vim; Tnfaip3; Bcl2
* Pik3ca group -> Phosphatidylinositol-3,4,5-trisphosphate
* Phosphatidylinositol-3,4,5-trisphosphate -> Akt1/Akt2/Akt3
* Nfkb1/Rela => Fcer2a; Entpd1/Entpd3/Entpd8; Cd40; Cd44; Itgal; Icam1; Vim; Tnfaip3; Bcl2
* Mdm2 -| Trp53 (ubiquitination)
* Tradd -> Map3k14 (indirect effect)
* Tradd -> the complex of Traf6 + Tab1/Tab2 + Map3k7; the complex of Traf2 + Ripk1
* the complex of Traf2 + Ripk1 -> Map2k3/Map2k6
* Map2k3/Map2k6 -> Mapk11 group (Mapk11, Mapk13, Mapk14, Mapk12) (phosphorylation)
* Mapk11 group -> Jun (phosphorylation)
* Jun => Fcer2a; Entpd1/Entpd3/Entpd8; Cd40; Cd44; Itgal; Icam1; Vim; Tnfaip3; Bcl2
* Map3k7 -> Chuk/Ikbkb/Ikbkg; Map2k4/Map2k7 (phosphorylation)
* Map2k4/Map2k7 -> Mapk10/Mapk8/Mapk9 (phosphorylation)
* Mapk10/Mapk8/Mapk9 -> Jun (phosphorylation)
* Nedd4 -| Lyn; Syk (ubiquitination)
* Syk -> Pik3ca group
* Pik3ca group -> Rac1
* Lyn -> Pik3ca group
* Jak3 -> the complex of Stat1 + Stat3
* Skp2 -| Cdkn1b (ubiquitination)
* Cdkn1b -| the complex of Cdk4/Cdk6 + Ccnd1/Ccnd2/Ccnd3; the complex of Cdk2 + Ccna1 group (Ccna1, Ccna2, Ccne1, Ccne2)
* the complex of Cdk2 + Ccna1 group phosphorylates Rb1
* Rb1 -+- E2f1/E2f3/E2f2
* the complex of Cdk4/Cdk6 + Ccnd1/Ccnd2/Ccnd3 phosphorylates Rb1
* Cdkn1a -| the complex of Cdk4/Cdk6 + Ccnd1/Ccnd2/Ccnd3; the complex of Cdk2 + Ccna1 group
* Skp2 -> Rb1 (ubiquitination)
* Lyn -> the complex of Btk + Blnk
* Lyn -> Lyn (indirect effect)
* the complex of Btk + Blnk -> Plcg2
* Plcg2 -> D-myo-Inositol 1,4,5-trisphosphate
* Syk -> the complex of Btk + Blnk
* Syk -> Syk (indirect effect)

## Genes
* Isg15 (100038882): ubiquitin-like protein ISG15 [K12159]
* H2-Ea (100504404): histocompatibility 2, class II antigen E alpha [K06752]
* H2-T27 (100529082): predicted gene 11127 precursor [K06751]
* Ddb2 (107986): DNA damage-binding protein 2 isoform 1 [K10140]
* Calr4 (108802): calreticulin 4 isoform b precursor [K08057]
* H2-Q6 (110557): histocompatibility 2, Q region locus 6 isoform a precursor [K06751]
* H2-Q9 (110558): H-2 class I histocompatibility antigen, Q9 alpha chain isoform 1 precursor [K06751]
* H2-M10.3 (110696): histocompatibility 2, M region locus 10.3 precursor [K06751]
* Akt1 (11651): RAC-alpha serine/threonine-protein kinase isoform 1 [K04456; EC 2.7.11.1]
* Akt2 (11652): RAC-beta serine/threonine-protein kinase [K04456; EC 2.7.11.1]
* Apaf1 (11783): apoptotic protease-activating factor 1 isoform 1 [K02084]
* B2m (12010): beta-2-microglobulin precursor [K08055]
* Bak1 (12018): bcl-2 homologous antagonist/killer [K14021]
* Bax (12028): apoptosis regulator BAX isoform 1 [K02159]
* Bcl2 (12043): apoptosis regulator Bcl-2 isoform 1 [K02161]
* Bid (12122): BH3-interacting domain death agonist [K04726]
* Bcl2l11 (12125): bcl-2-like protein 11 isoform 1 [K16341]
* Btk (12229): tyrosine-protein kinase BTK [K07370; EC 2.7.10.2]
* Calr (12317): calreticulin precursor [K08057]
* Casp3 (12367): caspase-3 [K02187; EC 3.4.22.56]
* Casp8 (12370): caspase-8 isoform 1 [K04398; EC 3.4.22.61]
* Casp9 (12371): caspase-9 isoform 1 precursor [K04399; EC 3.4.22.62]
* Runx3 (12399): runt-related transcription factor 3 isoform 2 [K09279]
* Ccna1 (12427): cyclin-A1 [K06627]
* Ccna2 (12428): cyclin-A2 [K06627]
* Ccnd1 (12443): G1/S-specific cyclin-D1 isoform 2 [K04503]
* Ccnd2 (12444): G1/S-specific cyclin-D2 [K10151]
* Ccnd3 (12445): G1/S-specific cyclin-D3 [K10152]
* Ccne1 (12447): G1/S-specific cyclin-E1 [K06626]
* Ccne2 (12448): G1/S-specific cyclin-E2 isoform 1 [K06626]
* Cd19 (12478): B-lymphocyte antigen CD19 isoform 1 precursor [K06465]
* Entpd1 (12495): ectonucleoside triphosphate diphosphohydrolase 1 isoform 2 [K01510; EC 3.6.1.5]
* Cd3d (12500): T-cell surface glycoprotein CD3 delta chain precursor [K06450]
* Cd3e (12501): T-cell surface glycoprotein CD3 epsilon chain precursor [K06451]
* Cd3g (12502): T-cell surface glycoprotein CD3 gamma chain precursor [K06452]
* Cd247 (12503): CD247 antigen isoform zeta precursor [K06453]
* Cd44 (12505): CD44 antigen isoform b precursor [K06256]
* Cdk2 (12566): cyclin-dependent kinase 2 isoform 1 [K02206; EC 2.7.11.22]
* Cdk4 (12567): cyclin-dependent kinase 4 isoform 1 [K02089; EC 2.7.11.22]
* Cdk6 (12571): cyclin-dependent kinase 6 [K02091; EC 2.7.11.22]
* Cdkn1a (12575): cyclin-dependent kinase inhibitor 1 [K06625]
* Cdkn1b (12576): cyclin-dependent kinase inhibitor 1B [K06624]
* Chuk (12675): inhibitor of nuclear factor kappa-B kinase subunit alpha isoform 2 [K04467; EC 2.7.11.10]
* Cr2 (12902): complement receptor type 2 isoform 1 precursor [K04012]
* Cycs (13063): cytochrome c, somatic [K08738]
* Cyct (13067): cytochrome c, testis-specific [K08738]
* Gadd45a (13197): growth arrest and DNA damage-inducible protein GADD45 alpha [K04402]
* E2f1 (13555): transcription factor E2F1 isoform a [K17454]
* E2f3 (13557): transcription factor E2F3 isoform E2f3a [K06620]
* Fadd (14082): FAS-associated death domain protein [K02373]
* Fas (14102): tumor necrosis factor receptor superfamily member 6 isoform 1 precursor [K04390]
* Fcer2a (14128): low affinity immunoglobulin epsilon Fc receptor isoform A [K06468]
* Pdia3 (14827): protein disulfide-isomerase A3 precursor [K08056; EC 5.3.4.1]
* H2-Aa (14960): histocompatibility 2, class II antigen A, alpha precursor [K06752]
* H2-Ab1 (14961): histocompatibility 2, class II antigen A, beta 1 precursor [K06752]
* H2-T13 (14963): histocompatibility 2, blastocyst [K06751]
* H2-D1 (14964): H-2 class I histocompatibility antigen, D-B alpha chain precursor [K06751]
* H2-Eb1 (14969): H-2 class II histocompatibility antigen, I-E beta chain precursor [K06752]
* H2-K1 (14972): H-2 class I histocompatibility antigen, K-W28 alpha chain isoform 1 precursor [K06751]
* H2-M10.1 (14985): histocompatibility 2, M region locus 10.1 isoform 2 precursor [K06751]
* H2-M2 (14990): histocompatibility 2, M region locus 2 precursor [K06751]
* H2-M3 (14991): histocompatibility 2, M region locus 3 precursor [K06751]
* H2-M9 (14997): histocompatibility 2, M region locus 9 isoform 1 precursor [K06751]
* H2-DMa (14998): class II histocompatibility antigen, M alpha chain precursor [K06752]
* H2-DMb1 (14999): class II histocompatibility antigen, M beta 1 chain precursor [K06752]
* H2-DMb2 (15000): histocompatibility 2, class II, locus Mb2 precursor [K06752]
* H2-Oa (15001): histocompatibility 2, O region alpha locus precursor [K06752]
* H2-Ob (15002): histocompatibility 2, O region beta locus precursor [K06752]
* H2-Q1 (15006): histocompatibility 2, Q region locus 1 isoform 2 precursor [K06751]
* H2-Q10 (15007): H-2 class I histocompatibility antigen, Q10 alpha chain precursor [K06751]
* H2-Q2 (15013): histocompatibility 2, Q region locus 2 isoform 2 precursor [K06751]
* H2-Q4 (15015): histocompatibility 2, Q region locus 4 precursor [K06751]
* H2-Q7 (15018): H-2 class I histocompatibility antigen, Q7 alpha chain isoform 1 precursor [K06751]
* H2-T10 (15024): histocompatibility 2, T region locus 10 [K06751]
* H2-T22 (15039): histocompatibility 2, T region locus 22 isoform 2 precursor [K06751]
* H2-T23 (15040): H-2 class I histocompatibility antigen, D-37 alpha chain precursor [K06751]
* H2-T24 (15042): histocompatibility 2, T region locus 24 precursor [K06751]
* H2-T3 (15043): H-2 class I histocompatibility antigen, TLA(B) alpha chain precursor [K06751]
* Hdac2 (15182): histone deacetylase 2 [K06067; EC 3.5.1.98]
* Hes1 (15205): transcription factor HES-1 isoform 1 [K06054]
* Icam1 (15894): intercellular adhesion molecule 1 precursor [K06490]
* Cxcl10 (15945): C-X-C motif chemokine 10 precursor [K12671]
* Ifna1 (15962): interferon alpha-1 precursor [K05414]
* Ifna11 (15964): interferon alpha-11 precursor [K05414]
* Ifna2 (15965): interferon alpha-2 precursor [K05414]
* Ifna4 (15967): interferon alpha-4 precursor [K05414]
* Ifna5 (15968): interferon alpha-5 precursor [K05414]
* Ifna6 (15969): interferon alpha-6 precursor [K05414]
* Ifna7 (15970): interferon alpha-7 precursor [K05414]
* Ifna9 (15972): interferon alpha-9 precursor [K05414]
* Ifnab (15974): interferon alpha family, gene B precursor [K05414]
* Ifnar1 (15975): interferon alpha/beta receptor 1 precursor [K05130]
* Ifnar2 (15976): interferon alpha/beta receptor 2 isoform a precursor [K05131]
* Ifnb1 (15977): interferon beta precursor [K05415]
* Ikbkb (16150): inhibitor of nuclear factor kappa-B kinase subunit beta isoform 1 [K07209; EC 2.7.11.10]
* Ikbkg (16151): NF-kappa-B essential modulator isoform 1 [K07210]
* Irak1 (16179): interleukin-1 receptor-associated kinase 1 isoform 4 [K04730; EC 2.7.11.1]
* Il6 (16193): interleukin-6 isoform 1 precursor [K05405]
* Irf9 (16391): interferon regulatory factor 9 isoform 3 [K04693]
* Itgal (16408): integrin alpha-L isoform 1 precursor [K05718]
* Jak1 (16451): tyrosine-protein kinase JAK1 isoform 2 [K11217; EC 2.7.10.2]
* Jak3 (16453): tyrosine-protein kinase JAK3 [K11218; EC 2.7.10.2]
* Jun (16476): transcription factor Jun [K04448]
* Blnk (17060): B-cell linker protein isoform 1 [K07371]
* Lyn (17096): tyrosine-protein kinase Lyn isoform A [K05854; EC 2.7.10.2]
* Mdm2 (17246): E3 ubiquitin-protein ligase Mdm2 isoform 1 [K06643; EC 2.3.2.27]
* Psmd7 (17463): 26S proteasome non-ATPase regulatory subunit 7 [K03038]
* Myc (17869): myc proto-oncogene protein isoform a [K04377]
* Gadd45b (17873): growth arrest and DNA damage-inducible protein GADD45 beta [K04402]
* Myd88 (17874): myeloid differentiation primary response protein MyD88 [K04729]
* Nedd4 (17999): E3 ubiquitin-protein ligase NEDD4 isoform 1 [K10591; EC 2.3.2.26]
* Nfkb1 (18033): nuclear factor NF-kappa-B p105 subunit isoform 1 [K02580]
* Nfkb2 (18034): nuclear factor NF-kappa-B p100 subunit isoform a [K04469]
* Nfkbia (18035): NF-kappa-B inhibitor alpha [K04734]
* Nfkbib (18036): NF-kappa-B inhibitor beta [K02581]
* Nfkbie (18037): NF-kappa-B inhibitor epsilon isoform 1 [K05872]
* Pik3ca (18706): phosphatidylinositol 4,5-bisphosphate 3-kinase catalytic subunit alpha isoform [K00922; EC 2.7.1.153]
* Pik3cd (18707): phosphatidylinositol 4,5-bisphosphate 3-kinase catalytic subunit delta isoform isoform a [K00922; EC 2.7.1.153]
* Pik3r1 (18708): phosphatidylinositol 3-kinase regulatory subunit alpha isoform 2 [K02649]
* Pik3r2 (18709): phosphatidylinositol 3-kinase regulatory subunit beta isoform 1 [K02649]
* Pik3r3 (18710): phosphatidylinositol 3-kinase regulatory subunit gamma isoform 1 [K02649]
* Mapk11 (19094): mitogen-activated protein kinase 11 [K04441; EC 2.7.11.24]
* Eif2ak2 (19106): interferon-induced, double-stranded RNA-activated protein kinase [K16195; EC 2.7.11.1]
* Psmc1 (19179): 26S proteasome regulatory subunit 4 [K03062]
* Psmc2 (19181): 26S proteasome regulatory subunit 7 [K03061]
* Psmc3 (19182): 26S proteasome regulatory subunit 6A [K03065]
* Psmc5 (19184): 26S proteasome regulatory subunit 8 [K03066]
* Psmd4 (19185): 26S proteasome non-ATPase regulatory subunit 4 isoform 2 [K03029]
* Rac1 (19353): ras-related C3 botulinum toxin substrate 1 isoform 2 [K04392]
* Rb1 (19645): retinoblastoma-associated protein [K06618]
* Rbpj (19664): recombining binding protein suppressor of hairless isoform 1 [K06053]
* Rbpjl (19668): recombining binding protein suppressor of hairless-like protein [K06053]
* Rela (19697): transcription factor p65 isoform 1 [K04735]
* Relb (19698): transcription factor RelB isoform 1 [K09253]
* Ripk1 (19766): receptor-interacting serine/threonine-protein kinase 1 [K02861; EC 2.7.11.1]
* Sem1 (20422): 26S proteasome complex subunit SEM1 [K10881]
* Sin3a (20466): paired amphipathic helix protein Sin3a isoform 1 [K11644]
* Ncor2 (20602): nuclear receptor corepressor 2 isoform 2 [K06065]
* Stat1 (20846): signal transducer and activator of transcription 1 isoform 1 [K11220]
* Stat2 (20847): signal transducer and activator of transcription 2 [K11221]
* Stat3 (20848): signal transducer and activator of transcription 3 isoform 1 [K04692]
* Syk (20963): tyrosine-protein kinase SYK [K05855; EC 2.7.10.2]
* Tapbpl (213233): tapasin-related protein precursor [K28445]
* Tap1 (21354): antigen peptide transporter 1 isoform 1 [K05653; EC 7.4.2.14]
* Tap2 (21355): antigen peptide transporter 2 [K05654; EC 7.4.2.14]
* Tapbp (21356): tapasin isoform 2 precursor [K08058]
* Entpd3 (215446): ectonucleoside triphosphate diphosphohydrolase 3 [K01510; EC 3.6.1.5]
* Psmd2 (21762): 26S proteasome non-ATPase regulatory subunit 2 [K03028]
* Tnf (21926): tumor necrosis factor isoform 1 [K03156]
* Tnfaip3 (21929): tumor necrosis factor alpha-induced protein 3 isoform 1 [K11859; EC 3.4.19.12]
* Cd40 (21939): tumor necrosis factor receptor superfamily member 5 isoform 1 precursor [K03160]
* Traf2 (22030): TNF receptor-associated factor 2 isoform b [K03173; EC 2.3.2.27]
* Traf3 (22031): TNF receptor-associated factor 3 isoform a [K03174]
* Traf5 (22033): TNF receptor-associated factor 5 [K09849]
* Traf6 (22034): TNF receptor-associated factor 6 [K03175; EC 2.3.2.27]
* Trp53 (22059): cellular tumor antigen p53 isoform a [K04451]
* Psmd3 (22123): 26S proteasome non-ATPase regulatory subunit 3 [K03033]
* Vim (22352): vimentin [K07606]
* H2-M10.4 (224753): histocompatibility 2, M region locus 10.4 precursor [K06751]
* H2-M11 (224754): histocompatibility 2, M region locus 11 precursor [K06751]
* H2-M1 (224756): histocompatibility 2, M region locus 1 precursor [K06751]
* H2-M10.5 (224761): histocompatibility 2, M region locus 10.5 precursor [K06751]
* Mavs (228607): mitochondrial antiviral-signaling protein isoform 1 [K12648]
* Rigi (230073): antiviral innate immune response receptor RIG-I [K12646; EC 5.6.2.6]
* Ifna13 (230396): interferon alpha-13 precursor [K05414]
* Ifna16 (230398): interferon alpha 16 precursor [K05414]
* Plcg2 (234779): 1-phosphatidylinositol 4,5-bisphosphate phosphodiesterase gamma-2 [K05859; EC 3.1.4.11]
* Akt3 (23797): RAC-gamma serine/threonine-protein kinase [K04456; EC 2.7.11.1]
* Gadd45g (23882): growth arrest and DNA damage-inducible protein GADD45 gamma [K04402]
* Oas1g (23960): 2'-5' oligoadenylate synthetase 1G [K14216; EC 2.7.7.84]
* Oas1b (23961): 2'-5' oligoadenylate synthetase 1B [K14216; EC 2.7.7.84]
* Psmc4 (23996): 26S proteasome regulatory subunit 6B [K03063]
* Psmd13 (23997): 26S proteasome non-ATPase regulatory subunit 13 [K03039]
* H2-M5 (240095): histocompatibility 2, M region locus 5 precursor [K06751]
* Tlr2 (24088): toll-like receptor 2 precursor [K10159]
* Ifna15 (242517): interferon alpha 15 precursor [K05414]
* Ifna12 (242519): interferon alpha-12 precursor [K05414]
* E2f2 (242705): transcription factor E2F2 isoform 1 [K09389]
* Oas3 (246727): 2'-5'-oligoadenylate synthase 3 [K14216; EC 2.7.7.84]
* Oas2 (246728): 2'-5'-oligoadenylate synthase 2 isoform 2 [K14216; EC 2.7.7.84]
* Oas1a (246730): 2'-5'-oligoadenylate synthase 1A isoform 1 [K14216; EC 2.7.7.84]
* Usp7 (252870): ubiquitin carboxyl-terminal hydrolase 7 [K11838; EC 3.4.19.12]
* Map2k3 (26397): dual specificity mitogen-activated protein kinase kinase 3 [K04432; EC 2.7.12.2]
* Map2k4 (26398): dual specificity mitogen-activated protein kinase kinase 4 isoform b [K04430; EC 2.7.12.2]
* Map2k6 (26399): dual specificity mitogen-activated protein kinase kinase 6 isoform 1 [K04433; EC 2.7.12.2]
* Map2k7 (26400): dual specificity mitogen-activated protein kinase kinase 7 isoform 4 [K04431; EC 2.7.12.2]
* Map3k7 (26409): mitogen-activated protein kinase kinase kinase 7 isoform A [K04427; EC 2.7.11.25]
* Mapk10 (26414): mitogen-activated protein kinase 10 isoform 1 [K04440; EC 2.7.11.24]
* Mapk13 (26415): mitogen-activated protein kinase 13 [K04441; EC 2.7.11.24]
* Mapk14 (26416): mitogen-activated protein kinase 14 isoform 1 [K04441; EC 2.7.11.24]
* Mapk8 (26419): mitogen-activated protein kinase 8 isoform 1 [K04440; EC 2.7.11.24]
* Mapk9 (26420): mitogen-activated protein kinase 9 isoform beta2 [K04440; EC 2.7.11.24]
* Irak4 (266632): interleukin-1 receptor-associated kinase 4 [K04733; EC 2.7.11.1]
* Polk (27015): DNA polymerase kappa isoform a [K03511; EC 2.7.7.7]
* Skp2 (27401): S-phase kinase-associated protein 2 isoform a [K03875]
* Mapk12 (29857): mitogen-activated protein kinase 12 isoform 1 [K04441; EC 2.7.11.24]
* H2-M10.2 (333715): histocompatibility 2, M region locus 10.2 precursor [K06751]
* H2-Eb2 (381091): histocompatibility 2, class II antigen E beta2 [K06752]
* H2-M10.6 (399549): histocompatibility 2, M region locus 10.6 precursor [K06751]
* Ifna14 (404549): interferon alpha 14 precursor [K05414]
* Hdac1 (433759): histone deacetylase 1 [K06067; EC 3.5.1.98]
* Sap30l (50724): histone deacetylase complex subunit SAP30L [K19202]
* Map3k14 (53859): mitogen-activated protein kinase kinase kinase 14 [K04466; EC 2.7.11.25]
* Irf7 (54123): interferon regulatory factor 7 isoform 1 [K09447]
* Irf3 (54131): interferon regulatory factor 3 [K05411]
* Tyk2 (54721): non-receptor tyrosine-protein kinase TYK2 isoform 2 [K11219; EC 2.7.10.2]
* Adrm1 (56436): proteasomal ubiquitin receptor ADRM1 [K06691]
* Tbk1 (56480): serine/threonine-protein kinase TBK1 [K05410; EC 2.7.11.10]
* Ikbke (56489): inhibitor of nuclear factor kappa-B kinase subunit epsilon [K07211; EC 2.7.11.10]
* Psmd8 (57296): 26S proteasome non-ATPase regulatory subunit 8 [K03031]
* Psmd14 (59029): 26S proteasome non-ATPase regulatory subunit 14 [K03030]
* Sap30 (60406): histone deacetylase complex subunit SAP30 [K19202]
* H2-T25 (630294): uncharacterized protein LOC630294 precursor [K06751]
* Snw1 (66354): SNW domain-containing protein 1 [K06063]
* Psmd6 (66413): 26S proteasome non-ATPase regulatory subunit 6 [K03037]
* Tab1 (66513): TGF-beta-activated kinase 1 and MAP3K7-binding protein 1 [K04403]
* H2-T5 (667977): uncharacterized protein LOC667977 precursor [K06751]
* Cirsr (66935): corepressor interacting with RBPJ 1 [K06066]
* Psmd12 (66997): 26S proteasome non-ATPase regulatory subunit 12 [K03035]
* Psmc6 (67089): 26S proteasome regulatory subunit 10B isoform 1 [K03064]
* H2-Q8 (68395): H-2 class I histocompatibility antigen, Q8 alpha chain isoform a precursor [K06751]
* Tab2 (68652): TGF-beta-activated kinase 1 and MAP3K7-binding protein 2 [K04404]
* Psmd11 (69077): 26S proteasome non-ATPase regulatory subunit 11 [K03036]
* H2-T7 (69717): gene 10499 isoform 1 precursor [K06751]
* Psmd1 (70247): 26S proteasome non-ATPase regulatory subunit 1 [K03032]
* Tradd (71609): tumor necrosis factor receptor type 1-associated DEATH domain protein [K03171]
* Entpd8 (72090): ectonucleoside triphosphate diphosphohydrolase 8 [K01510; EC 3.6.1.5]
* Pik3cb (74769): phosphatidylinositol 4,5-bisphosphate 3-kinase catalytic subunit beta isoform [K00922; EC 2.7.1.153]

## Compounds on the reference map, across all species
Calcium cation; D-myo-Inositol 1,4,5-trisphosphate; Phosphatidylinositol-3,4,5-trisphosphate

## References
* Kieff E and Rickinson AB. Epstein-Barr virus and its replication. Fields Virology. New York, Lippincott-Raven
* Young LS and Rickinson AB. Epstein-Barr virus: 40 years on. Nat Rev Cancer 4:757-68 (2004)
* Young LS and Murray PG. Epstein-Barr virus and oncogenesis: from latent genes to tumours. Oncogene 22:5108-21 (2003)
* Haan KM et al. Epstein-Barr virus entry utilizing HLA-DP or HLA-DQ as a coreceptor. J Virol 74:2451-4 (2000)
* Knight JS et al. Epstein-Barr virus latent antigen 3C can mediate the degradation of the retinoblastoma protein through an SCF cellular ubiquitin ligase. Proc Natl Acad Sci U S A 102:18562-6 (2005)
* Knight JS et al. A cyclin-binding motif within the amino-terminal homology domain of EBNA3C binds  cyclin A and modulates cyclin A-dependent kinase activity in Epstein-Barr virus-infected cells. J Virol 78:12857-67 (2004)
* Cotter MA 2nd and Robertson ES. Modulation of histone acetyltransferase activity through interaction of epstein-barr nuclear antigen 3C with prothymosin alpha. Mol Cell Biol 20:5722-35 (2000)
* Eliopoulos AG et al. Epstein-Barr virus-encoded latent infection membrane protein 1 regulates the processing of p100 NF-kappaB2 to p52 via an IKKgamma/NEMO-independent signalling  pathway. Oncogene 22:7557-69 (2003)
* Ikeda M et al. The Epstein-Barr virus latent membrane protein 2A PY motif recruits WW domain-containing ubiquitin-protein ligases. Virology 268:178-91 (2000)
* Masucci MG. Epstein-Barr virus oncogenesis and the ubiquitin-proteasome system. Oncogene 23:2107-15 (2004)
* Luftig M et al. Epstein-Barr virus latent membrane protein 1 activation of NF-kappaB through IRAK1 and TRAF6. Proc Natl Acad Sci U S A 100:15595-600 (2003)
* Mainou BA et al. Epstein-Barr virus latent membrane protein 1 CTAR1 mediates rodent and human fibroblast transformation through activation of PI3K. Oncogene 24:6917-24 (2005)
* Young KA et al. Molecular basis of the interaction between complement receptor type 2 (CR2/CD21)  and Epstein-Barr virus glycoprotein gp350. J Virol 82:11217-27 (2008)
* Portal D et al. Epstein-Barr nuclear antigen leader protein coactivates transcription through interaction with histone deacetylase 4. Proc Natl Acad Sci U S A 103:19278-83 (2006)
* Portal D et al. EBV nuclear antigen EBNALP dismisses transcription repressors NCoR and RBPJ from  enhancers and EBNA2 increases NCoR-deficient RBPJ DNA binding. Proc Natl Acad Sci U S A 108:7808-13 (2011)
* Zhou S et al. A role for SKIP in EBNA2 activation of CBF1-repressed promoters. J Virol 74:1939-47 (2000)
* Brinkmann MM and Schulz TF. Regulation of intracellular signalling by the terminal membrane proteins of members of the Gammaherpesvirinae. J Gen Virol 87:1047-74 (2006)
* Anderson LJ and Longnecker R. EBV LMP2A provides a surrogate pre-B cell receptor signal through constitutive activation of the ERK/MAPK pathway. J Gen Virol 89:1563-8 (2008)
* Flemington EK et al. Efficient transcription of the Epstein-Barr virus immediate-early BZLF1 and BRLF1 genes requires protein synthesis. J Virol 65:7073-7 (1991) PMID:1658397
* Mauser A et al. The Epstein-Barr virus immediate-early protein BZLF1 regulates p53 function through multiple mechanisms. J Virol 76:12503-12 (2002)
* Sato Y et al. Expression of Epstein-Barr virus BZLF1 immediate-early protein induces p53 degradation independent of MDM2, leading to repression of p53-mediated transcription. Virology 388:204-11 (2009)
* Miller CL et al. Integral membrane protein 2 of Epstein-Barr virus regulates reactivation from latency through dominant negative effects on protein-tyrosine kinases. Immunity 2:155-66 (1995) PMID:7895172
* Boyle SM et al. Association with the cellular export receptor CRM 1 mediates function and intracellular localization of Epstein-Barr virus SM protein, a regulator of gene  expression. J Virol 73:6872-81 (1999)
* Callan MF et al. Direct visualization of antigen-specific CD8+ T cells during the primary immune response to Epstein-Barr virus In vivo. J Exp Med 187:1395-402 (1998) PMID:9565632
* Isobe Y. EB virus and oncogenesis. [Japanese] Genomu Igaku. Tokyo, Medical Review Co. Ltd.
